Organism: Fragaria vesca
Source: MapMan bin assignment (PLAZA 5.0)

Typical 2-Cys (1):
FvH4_6g20020

Atypical 2-Cys (1):
FvH4_1g09250

1-Cys (1):
FvH4_4g21120

Type-2 (4):
FvH4_6g17760, FvH4_4g14840, FvH4_2g39680, FvH4_1g05480

MapMan bin: Redox homeostasis > thiol-based redox regulation > peroxiredoxin activities
Identifier: 10.4.2
Parent bin: Redox homeostasis > thiol-based redox regulation
Child terms with annotated genes: Redox homeostasis > thiol-based redox regulation > peroxiredoxin activities > typical 2-Cys peroxiredoxin (2-CysPrx) (1); Redox homeostasis > thiol-based redox regulation > peroxiredoxin activities > atypical 2-Cys peroxiredoxin (PrxQ) (1); Redox homeostasis > thiol-based redox regulation > peroxiredoxin activities > 1-Cys peroxiredoxin (1-CysPrx) (1); Redox homeostasis > thiol-based redox regulation > peroxiredoxin activities > type-2 peroxiredoxin (PrxII) (4)
